Pathway: Biotin metabolism - Phocoena phocoena (harbor porpoise)
KEGG pathway pphc00780
Organism: Phocoena phocoena (harbor porpoise) (Eukaryotes > Animals > Mammals > Artiodactyla)
Projected from a reference pathway through KEGG orthologs, so not all of it need apply to this organism.
Only part of this genome's gene assignments is listed here.
Class: Metabolism > Metabolism of cofactors and vitamins

Biotin (vitamin H or vitamin B7) is the essential cofactor of biotin-dependent carboxylases, such as pyruvate carboxylase and acetyl-CoA carboxylase. Mammals cannot synthesize biotin, while in bacteria, fungi, and plants it is synthesized from pimelate thioester through different pathways. In E. coli and many organisms, pimelate thioester is derived from malonyl-ACP. The pathway starts with the methylation to malonyl-ACP methyl ester, followed by the fatty acid chain elongation cycle to form pimeloyl-ACP methyl ester, which is then demethylated to form pimeloyl-ACP. Pimeloyl-ACP is converted to biotin through the final four steps in the biotin bicyclic ring assembly, which are conserved among biotin-producing organisms. In B. subtilis, biotin is derived from pimeloyl-ACP formed by oxidative cleavage of long-chain acyl-ACPs. Some bacteria synthesize biotin from pimeloyl-CoA derived from pimelate. Biotin is covalently attached to biotin-dependent carboxylase by biotin protein ligase, also known as holocarboxylase synthase in mammals, to form an active holocarboxylase. After degradation of the biotinylated carboxylase into biocytin, it is further degraded by biotinidase to release free biotin, which is recycled in holocarboxylase synthesis. Biotin is catabolized by beta-oxidation of the valeric acid side chain or oxidation of sulfur in the heterocyclic ring.

Reactions:
* Malonyl-[acp] methyl ester => 3-Ketoglutaryl-[acp] methyl ester. Malonyl-[acp] methyl ester + Malonyl-[acyl-carrier protein] <=> 3-Ketoglutaryl-[acp] methyl ester + CO2 + Acyl-carrier protein (R10115, EC 2.3.1.179). Catalysed by 3-oxoacyl-[acyl-carrier-protein] synthase II: OXSM (136122853).
* Glutaryl-[acp] methyl ester => 3-Ketopimeloyl-[acp] methyl ester. Glutaryl-[acp] methyl ester + Malonyl-[acyl-carrier protein] <=> 3-Ketopimeloyl-[acp] methyl ester + CO2 + Acyl-carrier protein (R10119, EC 2.3.1.179). Catalysed by 3-oxoacyl-[acyl-carrier-protein] synthase II: OXSM.
* Biotin => Biotinyl-5'-AMP. ATP + Biotin <=> Diphosphate + Biotinyl-5'-AMP (R01074, EC 6.3.4.10, 6.3.4.11, 6.3.4.15, 6.3.4.9). Catalysed by biotin---protein ligase: HLCS (136122117).
* Biotinyl-5'-AMP => Holo-[carboxylase]. Biotinyl-5'-AMP + Apo-[carboxylase] <=> AMP + Holo-[carboxylase] (R05145, EC 6.3.4.10, 6.3.4.11, 6.3.4.15, 6.3.4.9). Catalysed by biotin---protein ligase: HLCS.
* Biocytin => L-Lysine + Biotin. Biocytin + H2O <=> Biotin + L-Lysine (R01077, EC 3.5.1.12). Catalysed by biotinidase: BTD (136122415).
